# Arginine and proline metabolism - Echinicola vietnamensis
KEGG pathway evi00330
Organism: Echinicola vietnamensis (Prokaryotes > Bacteria > Bacteroidota > Echinicola)
Projected from a reference pathway through KEGG orthologs, so not all of it need apply to this organism.
Class: Metabolism > Amino acid metabolism

Proline metabolism (module M00972, complete in this genome):
1. L-Ornithine <=> L-Glutamate 5-semialdehyde. L-Ornithine + 2-Oxoglutarate <=> L-Glutamate 5-semialdehyde + L-Glutamate (R00667, EC 2.6.1.13). Catalysed by ornithine--oxo-acid transaminase: Echvi_0577.
2. L-Glutamate 5-semialdehyde <=> (S)-1-Pyrroline-5-carboxylate. L-Glutamate 5-semialdehyde <=> (S)-1-Pyrroline-5-carboxylate + H2O (R03314). Non-enzymatic.
3. (S)-1-Pyrroline-5-carboxylate <=> L-Proline. L-Proline + NAD+ <=> (S)-1-Pyrroline-5-carboxylate + NADH + H+ (R01248, EC 1.5.1.2). Catalysed by pyrroline-5-carboxylate reductase: Echvi_2479, Echvi_2635. Alternatively: L-Proline + NADP+ <=> (S)-1-Pyrroline-5-carboxylate + NADPH + H+ (R01251, EC 1.5.1.2). Catalysed by pyrroline-5-carboxylate reductase: Echvi_2479, Echvi_2635.
4. L-Proline => (S)-1-Pyrroline-5-carboxylate. L-Proline + Quinone <=> (S)-1-Pyrroline-5-carboxylate + Hydroquinone (R01253, EC 1.5.5.2). Catalysed by proline dehydrogenase: Echvi_0119.

Proline biosynthesis, glutamate => proline (module M00015, complete in this genome):
1. L-Glutamate => L-Glutamyl 5-phosphate. ATP + L-Glutamate <=> ADP + L-Glutamyl 5-phosphate (R00239, EC 2.7.2.11). Catalysed by glutamate 5-kinase: Echvi_2634, Echvi_4033, Echvi_4213.
2. L-Glutamyl 5-phosphate => L-Glutamate 5-semialdehyde. L-Glutamate 5-semialdehyde + Orthophosphate + NADP+ <=> L-Glutamyl 5-phosphate + NADPH + H+ (R03313, EC 1.2.1.41). Catalysed by glutamate-5-semialdehyde dehydrogenase: Echvi_2633.
3. L-Glutamate 5-semialdehyde <=> (S)-1-Pyrroline-5-carboxylate. L-Glutamate 5-semialdehyde <=> (S)-1-Pyrroline-5-carboxylate + H2O (R03314). Non-enzymatic.
4. (S)-1-Pyrroline-5-carboxylate <=> L-Proline. Reaction R01251 (Echvi_2479, Echvi_2635), as in step 3 of module M00972.

Polyamine biosynthesis, arginine => agmatine => putrescine => spermidine (module M00133, partly present):
1. L-Arginine => Agmatine. L-Arginine <=> Agmatine + CO2 (R00566, EC 4.1.1.19). Catalysed by arginine decarboxylase: Echvi_2474.
2. Agmatine => Putrescine. Agmatine + H2O <=> Putrescine + Urea (R01157, EC 3.5.3.11). Catalysed by agmatinase: Echvi_3131.
3. New starting compound: S-Adenosyl-L-methionine => S-Adenosylmethioninamine. Reaction R00178. No gene is listed for this step.
4. S-Adenosylmethioninamine + Putrescine => Spermidine. Reaction R01920. No gene is listed for this step.

Further reactions:
  N4-Acetylaminobutanal => 4-Acetamidobutanoate. N4-Acetylaminobutanal + NAD+ + H2O <=> 4-Acetamidobutanoate + NADH + H+ (R05050, EC 1.2.1.3). Catalysed by aldehyde dehydrogenase (NAD+): Echvi_1497.
  L-Glutamate 5-semialdehyde => L-Glutamate. L-Glutamate 5-semialdehyde + NADP+ + H2O <=> L-Glutamate + NADPH + H+ (R13148, EC 1.2.1.88). Catalysed by 1-pyrroline-5-carboxylate dehydrogenase: Echvi_1300.
  L-Arginine => L-Ornithine. L-Arginine + H2O <=> L-Ornithine + Urea (R00551, EC 3.5.3.1). Catalysed by arginase: Echvi_2468.
  4-Aminobutyraldehyde => 4-Aminobutanoate. 4-Aminobutyraldehyde + NADP+ + H2O <=> 4-Aminobutanoate + NADPH + H+ (R01986, EC 1.2.1.3). Catalysed by aldehyde dehydrogenase (NAD+): Echvi_1497.
  4-Aminobutyraldehyde => 4-Aminobutanoate. 4-Aminobutyraldehyde + NAD+ + H2O <=> 4-Aminobutanoate + NADH + H+ (R02549, EC 1.2.1.3). Catalysed by aldehyde dehydrogenase (NAD+): Echvi_1497.
  Creatinine <=> Creatine. Creatinine + H2O <=> Creatine (R01884, EC 3.5.2.10). Catalysed by creatinine amidohydrolase: Echvi_2358, Echvi_4338.
  Creatinine => N-Methylhydantoin. Creatinine + H2O <=> N-Methylhydantoin + Ammonia (R02922, EC 3.5.4.21). Catalysed by cytosine/creatinine deaminase: Echvi_2838.
  L-Glutamate 5-semialdehyde => L-Glutamate. L-Glutamate 5-semialdehyde + NAD+ + H2O <=> L-Glutamate + NADH + H+ (R00245, EC 1.2.1.88). Catalysed by 1-pyrroline-5-carboxylate dehydrogenase: Echvi_1300.
  (S)-1-Pyrroline-5-carboxylate => L-Glutamate. (S)-1-Pyrroline-5-carboxylate + NAD+ + 2 H2O <=> L-Glutamate + NADH + H+ (R00707, EC 1.2.1.88). Catalysed by 1-pyrroline-5-carboxylate dehydrogenase: Echvi_1300.
  L-1-Pyrroline-3-hydroxy-5-carboxylate => Hydroxyproline. Hydroxyproline + NAD+ <=> L-1-Pyrroline-3-hydroxy-5-carboxylate + NADH + H+ (R03291, EC 1.5.1.2). Catalysed by pyrroline-5-carboxylate reductase: Echvi_2479, Echvi_2635.
  L-1-Pyrroline-3-hydroxy-5-carboxylate => Hydroxyproline. Hydroxyproline + NADP+ <=> L-1-Pyrroline-3-hydroxy-5-carboxylate + NADPH + H+ (R03293, EC 1.5.1.2). Catalysed by pyrroline-5-carboxylate reductase: Echvi_2479, Echvi_2635.
  L-4-Hydroxyglutamate semialdehyde => L-erythro-4-Hydroxyglutamate. L-erythro-4-Hydroxyglutamate + NADH + H+ <=> L-4-Hydroxyglutamate semialdehyde + NAD+ + H2O (R05051, EC 1.2.1.88). Catalysed by 1-pyrroline-5-carboxylate dehydrogenase: Echvi_1300.
  L-erythro-4-Hydroxyglutamate => (4R)-4-Hydroxy-2-oxoglutarate. L-erythro-4-Hydroxyglutamate + 2-Oxoglutarate <=> (4R)-4-Hydroxy-2-oxoglutarate + L-Glutamate (R05052, EC 2.6.1.1). Catalysed by aspartate aminotransferase: Echvi_0675.
  L-1-Pyrroline-3-hydroxy-5-carboxylate => L-erythro-4-Hydroxyglutamate. L-1-Pyrroline-3-hydroxy-5-carboxylate + NAD+ + 2 H2O <=> L-erythro-4-Hydroxyglutamate + NADH + H+ (R04444, EC 1.2.1.88). Catalysed by 1-pyrroline-5-carboxylate dehydrogenase: Echvi_1300.
  L-1-Pyrroline-3-hydroxy-5-carboxylate => L-erythro-4-Hydroxyglutamate. L-1-Pyrroline-3-hydroxy-5-carboxylate + NADP+ + 2 H2O <=> L-erythro-4-Hydroxyglutamate + NADPH + H+ (R04445, EC 1.2.1.88). Catalysed by 1-pyrroline-5-carboxylate dehydrogenase: Echvi_1300.
  D-Proline => 1-Pyrroline-2-carboxylate. D-Proline + Oxygen <=> 1-Pyrroline-2-carboxylate + Hydrogen peroxide (R02894, EC 1.4.3.3). Catalysed by D-amino-acid oxidase: Echvi_2065.

Modules complete in this genome:
  Proline biosynthesis, glutamate => proline (M00015)
  Proline degradation, proline => glutamate (M00970)
  Proline metabolism (M00972)
